Gut microbiome atlas model msp_1149, a genome-scale metabolic model of unclassified Lachnospiraceae (metagenomic species pangenome msp_1149): subsystems with one or two reactions
The model file names no subsystems; reactions are grouped by the subsystem or pathway that their identifiers have in BiGG, VMH, KEGG or MetaCyc, so a group may be only a fragment of its pathway.

- 2 O2- → O2 + H2O2 in the cytosol. Superoxide:superoxide oxidoreductase (EC 1.15.1.1), no gene assigned.
Subsystem: superoxide radicals degradation

- H2O + Glucose-1-phosphate → Phosphate + D-Glucose + H+ in the cytosol. D-Glucose-1-phosphate phosphohydrolase (EC 3.1.3.10), no gene assigned.
Subsystem: glucose and glucose-1-phosphate degradation

- L-Alanine ⇌ D-Alanine in the cytosol. L-Alanine racemase (EC 5.1.1.1), no gene assigned.
- ATP + 2 D-Alanine → ADP + Phosphate + H+ + Ala-Ala in the cytosol. D-AlanineD-Alanine ligase (ADP-forming) (EC 6.3.2.4), no gene assigned.
Subsystem: D-Alanine metabolism

- HMG-CoA ⇌ Acetyl-CoA + Acetoacetate in the cytosol. (S)-3-Hydroxy-3-methylglutaryl-CoA acetoacetate-lyase (EC 4.1.3.4), no gene assigned.
- Succinyl-CoA + Acetoacetate ⇌ Succinate + Acetoacetyl-CoA in the cytosol. Succinyl-CoA:3-oxo-acid CoA-transferase (EC 2.8.3.5), no gene assigned.
Subsystem: Synthesis and degradation of ketone bodies

- L-Lysine + H+ → CO2 + Cadaverine in the cytosol. L-Lysine carboxy-lyase (EC 4.1.1.18), no gene assigned.
Subsystem: Lysine degradation

- D-Glucose + D-Fructose → Gluconolactone + Sorbitol in the cytosol. D-Glucose:D-fructose oxidoreductase (EC 1.1.99.28), no gene assigned.
Subsystem: sorbitol biosynthesis II

- ATP + CoA + H+ + Propionate → PPi + AMP + Propionyl-CoA in the cytosol. Propanoate:CoA ligase (AMP-forming) (EC 6.2.1.17, 6.2.1.1), no gene assigned.
Subsystem: beta-alanine biosynthesis II

- ATP + L-Glutamate + Tetrahydrofolate → ADP + Phosphate + H+ + THF-L-glutamate in the cytosol. Tetrahydrofolate:L-glutamate gamma-ligase (ADP-forming) (EC 6.3.2.17), no gene assigned.
- ATP + L-Glutamate + Dihydropteroate → ADP + Phosphate + H+ + Dihydrofolate in the cytosol. 7,8-dihydropteroate:L-glutamate ligase (ADP-forming) (EC 6.3.2.12, 6.3.2.17), no gene assigned.
Subsystem: Folate biosynthesis

- H2O + Choline sulfate → Sulfate + H+ + Choline in the cytosol. Choline sulfate sulfohydrolase (EC 3.1.6.6), no gene assigned.
Subsystem: choline-O-sulfate degradation

- D-fructose-6-phosphate + Glyceraldehyde3-phosphate ⇌ D-Xylulose5-phosphate + D-Erythrose4-phosphate in the cytosol. D-Fructose 6-phosphate:D-glyceraldehyde-3-phosphate glycolaldehyde (EC 2.2.1.1), no gene assigned.
- Sedoheptulose 1,7-bisphosphate ⇌ Glycerone-phosphate + D-Erythrose4-phosphate in the cytosol. Sedoheptulose 1,7-bisphosphate D-glyceraldehyde-3-phosphate-lyase (EC 4.1.2.13), no gene assigned.
Subsystem: Carbon fixation in photosynthetic organisms

- CoA + 3-Oxohexanoyl-CoA → Acetyl-CoA + Butyryl-CoA in the cytosol. Acetyl-CoA:acetyl-CoA C-acetyltransferase (EC 2.3.1.9, 2.3.1.16), no gene assigned.
Subsystem: Fatty acid elongation

- H2O + NAD + p-Hydroxybenzaldehyde → NADH + 2 H+ + 4-Hydroxybenzoate in the cytosol. 4-hydroxybenzaldehyde:NAD+ oxidoreductase (EC 1.2.1.28, 1.2.1.64, 1.2.1.67), no gene assigned.
Subsystem: Toluene degradation

- UDP-galactose + Undecaprenylphosphate ⇌ UMP + alpha-D-Galactosyl-diphosphoundecaprenol in the cytosol. UDP galactose:undecaprenyl-phosphate galactose phosphotransferase (EC 2.7.8.6), no gene assigned.
Subsystem: succinoglycan biosynthesis

- NADH + H+ + 5-Dehydrogluconate → NAD + GLCN in the cytosol. D-Gluconate:NAD+ 5-oxidoreductase (EC 1.1.1.69), no gene assigned.
- NADPH + H+ + 5-Dehydrogluconate → NADP + GLCN in the cytosol. D-Gluconate:NADP+ 5-oxidoreductase (EC 1.1.1.69), no gene assigned.
Subsystem: L-idonate degradation

- ATP + Sedoheptulose7-phosphate → ADP + Sedoheptulose 1,7-bisphosphate in the cytosol. ATP:Sedoheptulose 7-phosphate 1-phosphotransferase (EC 2.7.1.11), no gene assigned.
Subsystem: sedoheptulose bisphosphate bypass

- ATP + Propionyl-CoA + H2CO3 → ADP + Phosphate + H+ + D-methylmalonyl-CoA in the cytosol. Propanoyl-CoA:carbon-dioxide ligase (ADP-forming) (EC 6.4.1.3), no gene assigned.
Subsystem: Valine, leucine and isoleucine degradation

- Pyruvate + L-Aspartate4-semialdehyde → 2 H2O + H+ + Dihydrodipicolinate in the cytosol. L-Aspartate-4-semialdehyde hydro-lyase (adding pyruvate and (EC 4.2.1.52), no gene assigned.
Subsystem: L-lysine biosynthesis I

- H2O + (R)-Amygdalin → D-Glucose + (R)-Prunasin in the cytosol. amygdalin beta-glucosidase (EC 3.2.1.117), no gene assigned.
- H2O + (R)-Prunasin → D-Glucose + Mandelonitrile in the cytosol. (R)-Prunasin beta-D-glucohydrolase (EC 3.2.1.118), no gene assigned.
Subsystem: Cyanoamino acid metabolism

- NADH + O2 + H+ + 4-Hydroxyphenylacetate → H2O + NAD + Homoprotocatechuate in the cytosol. 4-hydroxyphenylacetate,NADH:oxygen oxidoreductase (3-hydroxylating) (EC 1.14.13.3), no gene assigned.
- NADH + O2 + H+ + 3-Hydroxyphenylacetate → H2O + NAD + Homoprotocatechuate in the cytosol. 3-Hydroxyphenylacetate,NADH:oxygen oxidoreductase (3-hydroxylating) (EC 1.14.13.3), no gene assigned.
Subsystem: Tyrosine metabolism

- NADH + H+ + 3alpha,12alpha-Dihydroxy-7-oxo-5beta-cholanate → NAD + Cholate in the cytosol. 3alpha,7alpha,12alpha-Trihydroxy-5beta-cholanate:NAD+ (EC 1.1.1.159), no gene assigned.
Subsystem: glycocholate metabolism (bacteria)

- H2O + 4-Nitrophenyl phosphate → Phosphate + H+ + PNP in the cytosol. 4-Nitrophenyl phosphate phosphohydrolase (EC 3.1.3.1, 3.1.3.2, 3.1.3.41), no gene assigned.
- NADPH + H+ + Chinone → NADP + Quinol in the cytosol. NADPH:p-benzoquinone oxidoreductase (EC 1.6.5.6, 1.6.5.2), no gene assigned.
Subsystem: Aminobenzoate degradation

- NADH + H+ + D-Lactaldehyde → NAD + (R)-1,2-Propanediol in the cytosol. (R)-Propane-1,2-diol:NAD+ oxidoreductase (EC 1.1.1.77), no gene assigned.
Subsystem: methylglyoxal degradation VI

- H2O + 2-Oxepanone → H+ + 6-Hydroxyhexanoate in the cytosol. epsilon-Caprolactone lactonohydrolase (EC 3.1.1.17), no gene assigned.
Subsystem: Caprolactam degradation

- H2O + Estrone 3-sulfate → Sulfate + H+ + Estrone in the cytosol. Estrone 3-sulfate sulfohydrolase (EC 3.1.6.1), no gene assigned.
Subsystem: Steroid hormone biosynthesis

- Pyruvate + Ciliatine ⇌ L-Alanine + Phosphonoacetaldehyde in the cytosol. (2-Aminoethyl)phosphonate:pyruvate aminotransferase (EC 2.6.1.37), no gene assigned.
- Acetyl-CoA + Demethylphosphinothricin ⇌ CoA + N-Adpt in the cytosol. acetyl-CoA:demethylphosphinothricin N-acetyltransferase (EC 2.3.1.-, 2.3.1.183), no gene assigned.
Subsystem: Phosphonate and phosphinate metabolism

- H2O + NADP + 2,4-Diaminopentanoate ⇌ NADPH + NH3 + H+ + 2-Amino-4-oxopentanoate in the cytosol. D-threo-2,4-diaminopentanoate:NADP+ oxidoreductase(phosphorylating) (EC 1.2.1.12, 1.4.1.12), no gene assigned.
Subsystem: D-Arginine and D-ornithine metabolism

- 2-Oxoglutarate + dTDP-4-amino-4,6-dideoxy-D-galactose → L-Glutamate + dTDP-4-oxo-6-deoxy-D-glucose in the cytosol. dTDP-4-amino-4,6-dideoxy-D-galactose:2-oxoglutarate aminotransferase (EC 2.6.1.59, 2.6.1.33), no gene assigned.
Subsystem: enterobacterial common antigen biosynthesis

- H2O + 3-Ketolactose → beta-D-Glucose + 3-Keto-beta-D-galactose in the cytosol. 3-Ketolactose galactohydrolase (EC 3.2.1.23), no gene assigned.
Subsystem: lactose degradation II

- H2O + Selenocystathionine → NH3 + Pyruvate + Selenohomocysteine in the cytosol. Selenocystathionine L-homocysteine-lyase (deaminating) (EC 4.4.1.8), no gene assigned.
- 3 NADPH + 3 H+ + Selenite → 3 H2O + 3 NADP + Selenide in the cytosol. Hydrogen selenide:NADP+ oxidoreductase (EC 1.8.1.-), no gene assigned.
Subsystem: Selenocompound metabolism

- H2O + beta-D-Glucosyl-2-coumarinate → D-Glucose + 2-Coumarinate in the cytosol. beta-D-Glucosyl-2-coumarinate glucohydrolase (EC 3.2.1.21), no gene assigned.
Subsystem: Phenylpropanoid biosynthesis

- H2O + 2-Hydroxy-6-oxoocta-2,4,7-trienoate → H+ + Acrylate + Oxopent-4-enoate in the cytosol. 2-Hydroxy-6-oxoocta-2,4,7-trienoate formylhydrolase (EC 3.7.1.9), no gene assigned.
Subsystem: Styrene degradation

- UDP-N-acetyl-D-mannosamine + Undecaprenyl diphospho N-acetyl-glucosamine ⇌ UDP + N-Acetyl-beta-D-mannosaminyl-1,4-N-acetyl-D- glucosaminyldiphosphoundecaprenol in the cytosol. UDP-N-acetyl-D-mannosamine:N-acetyl-beta-D- (EC 2.4.1.187), no gene assigned.
Subsystem: poly(ribitol phosphate) wall teichoic acid biosynthesis I (B. subtilis)

- NADPH + H+ + Acetoacetyl-CoA → NADP + 3-Hydroxybutanoyl-CoA in the cytosol. (S)-3-Hydroxybutanoyl-CoA:NADP+ oxidoreductase (EC 1.1.1.157), no gene assigned.
Subsystem: acetyl-CoA fermentation to butanoate II

- NADH + FMN + H+ → NAD + FMNH2 in the cytosol. FMNH2:NAD+ oxidoreductase (EC 1.5.1.29), no gene assigned.
- NADPH + FMN + H+ → NADP + FMNH2 in the cytosol. FMNH2:NADP+ oxidoreductase (EC 1.5.1.29), no gene assigned.
Subsystem: Butirosin and neomycin biosynthesis

- H2O + 2-Hydroxy-5-methyl-cis,cis-muconic semialdehyde → Formate + H+ + 2-Hydroxy-cis-hex-2,4-dienoate in the cytosol. 2-Hydroxy-5-methyl-cis,cis-muconic-semialdehyde formylhydrolase (EC 3.7.1.9), no gene assigned.
Subsystem: Xylene degradation

- ribose-5-phosphate + Aminofructose 6-phosphate → Sedoheptulose7-phosphate + Iminoerythrose 4-phosphate in the cytosol. sedoheptulose-7-phosphate:D-glyceraldehyde-3-phosphate (EC 2.2.1.1), no gene assigned.
Subsystem: Biosynthesis of ansamycins

- NADP + 1,2-Dihydronaphthalene-1,2-diol → NADPH + H+ + 1,2-Naphthalenediol in the cytosol. 1,2-Dihydronaphthalene-1,2-diol dehydrogenase (EC 1.3.1.20), no gene assigned.
Subsystem: Metabolism of xenobiotics by cytochrome P450

- 2 GSH + 5(S)-HPETE → H2O + Oxidized glutathione + 5-HETE in the cytosol. Glutathione: 5-HPETE oxidoreductase (EC 1.11.1.9), no gene assigned.
- 2 GSH + 15(S)-HPETE → H2O + Oxidized glutathione + 15(S)-HETE in the cytosol. Glutathione: 15-HPETE oxidoreductase (EC 1.11.1.9), no gene assigned.
Subsystem: Arachidonic acid metabolism

- S-Adenosyl-homocysteine + H+ + Precorrin 2 → S-Adenosyl-L-methionine + Precorrin 1 in the cytosol. S-adenosyl-L-methionine:precorrin-1 C-methyltransferase (EC 2.1.1.107), no gene assigned.
- S-Adenosyl-homocysteine + H+ + Precorrin 1 → S-Adenosyl-L-methionine + UroporphyrinogenIII in the cytosol. S-adenosyl-L-methionine:uroporphyrinogen-III C-methyltransferase (EC 2.1.1.107), no gene assigned.
Subsystem: adenosylcobalamin biosynthesis II (aerobic)

- GDP-mannose + Dolichyl phosphate ⇌ GDP + Dolichyl phosphate D-mannose in the cytosol. GDPmannose:dolichyl-phosphate O-beta-D-mannosyltransferase (EC 2.4.1.83), no gene assigned.
Subsystem: N-Glycan biosynthesis

- S-Ribosylhomocysteine → Homocysteine + 4-5-dihydroxy-2-3-pentanedione in the cytosol. S-(5-deoxy-D-ribos-5-yl)-L-homocysteine homocysteine-lyase (EC 4.4.1.21), no gene assigned.
Subsystem: S-adenosyl-L-methionine cycle I

- Acyl-CoA + 1-Alkyl-sn-glycero-3-phosphate → CoA + 2-Acyl-1-alkyl-sn-glycero-3-phosphate in the cytosol. Acetyl-CoA:1-alkyl-sn-glycero-3-phosphate 2-O-acetyltransferase (EC 2.3.1.51), no gene assigned.
Subsystem: Ether lipid metabolism

- H2O + GM2 → N-Acetyl-D-chondrosamine + GM3 in the cytosol. N-Acetyl-D-galactosaminyl-(N-acetylneuraminyl)-D-galactosyl-D- (EC 3.2.1.52), no gene assigned.
Subsystem: Glycosphingolipid biosynthesis - ganglio series

- 2 ATP + NH3 + H2CO3 → 2 ADP + Phosphate + H+ + Carbamoylphosphate in the cytosol. rxn07456 (EC 6.3.5.5), no gene assigned.
Subsystem: UREA CYCLE

- NADPH + H+ + 3-Oxostearoyl-CoA → NADP + 3-Hydroxystearoyl-CoA in the cytosol. rxn07573 (EC 1.1.1.-), no gene assigned.
Subsystem: Biosynthesis of unsaturated fatty acids

- Acetyl-CoA + Spermidine → CoA + H+ + N1-Acetylspermidine in the cytosol. Spermidine acetyltransferase (EC 2.3.1.57), no gene assigned.
Subsystem: spermine and spermidine degradation I

- Glycerol-3-phosphate + strcoa → CoA + 1-octadecanoyl-sn-glycerol 3-phosphate in the cytosol. stearoyl-glycerol-3-phosphate O-acyltransferase (EC 2.3.1.15), no gene assigned.
Subsystem: superpathway of phospholipid biosynthesis I (bacteria)

- H2O + Luteolin 7-O-[beta-D-glucuronosyl-(1->2)-beta-D-glucuronide]-4'-O-beta-D- glucuronide → Glucuronate + Luteolin 7-O-beta-D-diglucuronide in the cytosol. beta-D-glucuronoside glucuronosohydrolase (EC 3.2.1.31), no gene assigned.
Subsystem: Flavone and flavonol biosynthesis

- H2O + O2 + S-Sulfanylglutathione → GSH + Sulfite in the cytosol. S-sulfanylglutathione:oxygen oxidoreductase (EC 1.13.11.18), no gene assigned.
Subsystem: sulfide oxidation III (persulfide dioxygenase)

- H2O + (4S,7R)-4-Isopropenyl-7-methyl-2-oxo-oxepanone → (3S)-6-Hydroxy-3-isopropenyl-heptanoate in the cytosol. 4-isopropenyl-7-methyloxepan-2-one lactonohydrolase (EC 3.1.1.83), no gene assigned.
Subsystem: Limonene and pinene degradation

- NADPH + H+ + dTDP-3,4-dioxo-2,6-dideoxy-D-glucose ⇌ NADP + dTDP-4-oxo-2,6-dideoxy-D-glucose in the cytosol. dTDP-4-oxo-2,6-dideoxy-D-glucose:NADP+ 3-oxidoreductase (EC 1.1.1.-), no gene assigned.
Subsystem: Polyketide sugar unit biosynthesis

- ADP [cytosol] + Phosphate [cytosol] + 4 H+ [extracellularC] → H2O [cytosol] + ATP [cytosol] + 3 H+ [cytosol]. ATP synthase (four protons for one ATP) (periplasm) (EC 3.6.3.14, 7.1.2.2), no gene assigned.
Subsystem: ATP biosynthesis

- ADP + Phosphate + Isovaleryl-CoA → ATP + CoA + Isovaleric acid in the cytosol. 4-Methyl-2-oxopentanoate:NAD+ oxidoreductase (EC 1.2.1.25), no gene assigned.
Subsystem: L-leucine degradation I